Protein modification > protein folding > peptidyl-prolyl isomerase (Parvulin)
Chenopodium quinoa, MapMan bin assignment (PLAZA 5.0)

Identifier: 18.13.4
Parent bin: Protein modification > protein folding

Genes assigned to this bin (9):
LOC110689587, LOC110729796, AUR62037598, AUR62042212, AUR62006552, LOC110726424, LOC110700621, AUR62040469, AUR62000204
